Tetrahydrofolate biosynthesis in Rikenella microfusus

Class: Cofactor biosynthesis. Proteins placed by automatic annotation (unreviewed entries).

Sub-pathway: 2-amino-4-hydroxy-6-hydroxymethyl-7,8-dihydropteridine diphosphate from 7,8-dihydroneopterin triphosphate
Step 3 of 4: dihydroneopterin aldolase (EC 4.1.2.25). Genes: folB (NCTC11190_00374, A0A379MQQ4)
  7,8-dihydroneopterin = 6-hydroxymethyl-7,8-dihydropterin + glycolaldehyde [RHEA:10540]

Sub-pathway: 5,6,7,8-tetrahydrofolate from 7,8-dihydrofolate
Step 1 of 1: dihydrofolate reductase (EC 1.5.1.3). Genes: dhfrIII (NCTC11190_00277, A0A379MR44)
  (6S)-5,6,7,8-tetrahydrofolate + NADP(+) = 7,8-dihydrofolate + NADPH + H(+) [RHEA:15009]

Not placed at a step:
Other members. Genes: sulD (NCTC11190_00233, A0A379MN57)
